Carbohydrate-active enzymes of one genome, by CAZy family (locus or protein name [GenBank protein]).
Glycoside Hydrolases (GH) in 16 proteins; GlycosylTransferases (GT) in 8 proteins; Carbohydrate Esterases (CE) in 1 proteins; Carbohydrate-Binding Modules (CBM) in 2 proteins

GH19
  MNL01_03615 [UNF54420.1]
GH23
  MNL01_05730 [UNF53167.1]
  MNL01_03920 [UNF54475.1]
  MNL01_01925 [UNF54123.1]
  MNL01_04575 [UNF54586.1]
GH24
  MNL01_00830 [UNF53931.1]
  MNL01_07400 [UNF53452.1]
  MNL01_02805 [UNF54273.1]
  MNL01_02705 [UNF54258.1]
  MNL01_03940 [UNF54479.1]
GH103
  MNL01_00320 [UNF53837.1]
GHnc
  MNL01_09145 [UNF53750.1]
  MNL01_08140 [UNF53567.1]
  MNL01_04255 [UNF54529.1]
GT4
  MNL01_01805 [UNF54101.1]
GT19
  MNL01_02920 (LpxB) [UNF54296.1]
GT28
  MNL01_05680 [UNF53158.1]
GT30
  MNL01_00790 (WaaA) [UNF53923.1]
GT51
  MNL01_01595 [UNF54059.1]
  MNL01_04110 [UNF54505.1]
GT84+GH189+GH94
  MNL01_09175 [UNF53755.1]
GT119
  MNL01_05685 [UNF53159.1]
CE11
  MNL01_05645 (LpxC) [UNF53151.1]
CBM50
  MNL01_09075 (LysM) [UNF53737.1]
  MNL01_02235 [UNF54178.1]

Name of this entry: Bartonella krasnovii 36C_7b.